Chlorophyll biosynthesis in Thiorhodococcus mannitoliphagus

Class: Porphyrin-containing compound metabolism. Proteins placed by automatic annotation (unreviewed entries).

Member: 3,8-divinyl protochlorophyllide a 8-vinyl-reductase (NADPH) (EC 1.3.1.75). Genes: G3480_23245 (A0A6P1DXX8)
  protochlorophyllide a + NADP(+) = 3,8-divinyl protochlorophyllide a + NADPH + H(+) [RHEA:48884]
